One carbon pool by folate - Aeromonas sp. 2692-1
KEGG pathway aej00670
Organism: Aeromonas sp. 2692-1 (Prokaryotes > Bacteria > other Gammaproteobacteria > Aeromonas)
Projected from a reference pathway through KEGG orthologs, so not all of it need apply to this organism.
Class: Metabolism > Metabolism of cofactors and vitamins

C1-unit interconversion, prokaryotes (module M00140, complete in this genome)
(1) Tetrahydrofolate <=> 5,10-Methylenetetrahydrofolate. 5,10-Methylenetetrahydrofolate + Glycine + H2O <=> Tetrahydrofolate + L-Serine (R00945, EC 2.1.2.1). Catalysed by glycine hydroxymethyltransferase: E5E97_22625.
(2) 5,10-Methylenetetrahydrofolate <=> 5,10-Methenyltetrahydrofolate. 5,10-Methylenetetrahydrofolate + NADP+ <=> 5,10-Methenyltetrahydrofolate + NADPH (R01220, EC 1.5.1.5). Catalysed by methylenetetrahydrofolate dehydrogenase (NADP+) / methenyltetrahydrofolate cyclohydrolase: folD (E5E97_14500).
(3) 5,10-Methenyltetrahydrofolate <=> 10-Formyltetrahydrofolate. 5,10-Methenyltetrahydrofolate + H2O <=> 10-Formyltetrahydrofolate + H+ (R01655, EC 3.5.4.9). Catalysed by methylenetetrahydrofolate dehydrogenase (NADP+) / methenyltetrahydrofolate cyclohydrolase: folD.
(4) 10-Formyltetrahydrofolate <=> Tetrahydrofolate. Tetrahydrofolate + Formate + ATP <=> ADP + Orthophosphate + 10-Formyltetrahydrofolate (R00943, EC 6.3.4.3). Catalysed by formate--tetrahydrofolate ligase: E5E97_13115.

Methionine degradation (module M00035, partly present)
(1) L-Methionine => S-Adenosyl-L-methionine. Orthophosphate + Diphosphate + S-Adenosyl-L-methionine <=> ATP + L-Methionine + H2O (R00177, EC 2.5.1.6). Catalysed by S-adenosylmethionine synthetase: E5E97_21245.
(2) S-Adenosyl-L-methionine => S-Adenosyl-L-homocysteine. Reaction R04858. No gene is listed for this step.
(3) S-Adenosyl-L-homocysteine => L-Homocysteine. S-Adenosyl-L-homocysteine + H2O <=> Adenosine + L-Homocysteine (R00192, EC 3.13.2.1). Catalysed by adenosylhomocysteinase: E5E97_13140.
(4) L-Serine + L-Homocysteine => L-Cystathionine. Reaction R01290. No gene is listed for this step.

Further reactions
5-Methyltetrahydrofolate <=> Tetrahydrofolate. 5-Methyltetrahydrofolate + L-Homocysteine <=> Tetrahydrofolate + L-Methionine (R00946, EC 2.1.1.13). Catalysed by 5-methyltetrahydrofolate--homocysteine methyltransferase: metH (E5E97_06425).
Tetrahydrofolate <=> 5,10-Methylenetetrahydrofolate. [Protein]-S8-aminomethyldihydrolipoyllysine + Tetrahydrofolate <=> Dihydrolipoylprotein + 5,10-Methylenetetrahydrofolate + Ammonia (R04125, EC 2.1.2.10). Catalysed by glycine cleavage system T protein (aminomethyltransferase): gcvT (E5E97_13810).
5,10-Methylenetetrahydrofolate <=> Dihydrofolate. dUMP + 5,10-Methylenetetrahydrofolate <=> Dihydrofolate + dTMP (R02101, EC 2.1.1.45). Catalysed by thymidylate synthase: thyA (E5E97_07665).
Dihydrofolate <=> Tetrahydrofolate. Tetrahydrofolate + NAD+ <=> Dihydrofolate + NADH + H+ (R00936, EC 1.5.1.3). Catalysed by dihydrofolate reductase: folA (E5E97_22835); dihydromonapterin reductase / dihydrofolate reductase: E5E97_03075.
Dihydrofolate <=> Tetrahydrofolate. Tetrahydrofolate + NADP+ <=> Dihydrofolate + NADPH + H+ (R00939, EC 1.5.1.3). Catalysed by dihydrofolate reductase: folA; dihydromonapterin reductase / dihydrofolate reductase: E5E97_03075.
5,10-Methylenetetrahydrofolate => 5-Methyltetrahydrofolate. 5-Methyltetrahydrofolate + NAD+ <=> 5,10-Methylenetetrahydrofolate + NADH + H+ (R07168, EC 1.5.1.54). Catalysed by methylenetetrahydrofolate reductase (NADH): metF (E5E97_02490).
5,10-Methenyltetrahydrofolate => Folinic acid. Folinic acid <=> 5,10-Methenyltetrahydrofolate + H2O (R02300, EC 2.1.2.10). Catalysed by glycine cleavage system T protein (aminomethyltransferase): gcvT.
Folinic acid => 5,10-Methenyltetrahydrofolate. ATP + Folinic acid + H+ <=> ADP + Orthophosphate + 5,10-Methenyltetrahydrofolate (R02301, EC 6.3.3.2). Catalysed by 5-formyltetrahydrofolate cyclo-ligase: E5E97_18980.
5,10-Methenyltetrahydrofolate => Tetrahydrofolate. 5'-Phosphoribosylglycinamide + 5,10-Methenyltetrahydrofolate + H2O <=> 5'-Phosphoribosyl-N-formylglycinamide + Tetrahydrofolate (R04326, EC 2.1.2.2). Catalysed by phosphoribosylglycinamide formyltransferase 1: purN (E5E97_19480).
10-Formyltetrahydrofolate => Tetrahydrofolate. 10-Formyltetrahydrofolate + H2O <=> Formate + Tetrahydrofolate (R00944, EC 3.5.1.10). Catalysed by formyltetrahydrofolate deformylase: purU (E5E97_11160).
10-Formyltetrahydrofolate <=> Tetrahydrofolate. 10-Formyltetrahydrofolate + 5'-Phosphoribosylglycinamide <=> Tetrahydrofolate + 5'-Phosphoribosyl-N-formylglycinamide (R04325, EC 2.1.2.2). Catalysed by phosphoribosylglycinamide formyltransferase 1: purN.
10-Formyltetrahydrofolate <=> Tetrahydrofolate. 10-Formyltetrahydrofolate + 1-(5'-Phosphoribosyl)-5-amino-4-imidazolecarboxamide <=> Tetrahydrofolate + 1-(5'-Phosphoribosyl)-5-formamido-4-imidazolecarboxamide (R04560, EC 2.1.2.3). Catalysed by phosphoribosylaminoimidazolecarboxamide formyltransferase / IMP cyclohydrolase: purH (E5E97_08775).
Folate => Tetrahydrofolate. Tetrahydrofolate + 2 NAD+ <=> Folate + 2 NADH + 2 H+ (R00937, EC 1.5.1.3). Catalysed by dihydrofolate reductase: folA.
Folate => Tetrahydrofolate. Tetrahydrofolate + 2 NADP+ <=> Folate + 2 NADPH + 2 H+ (R00940, EC 1.5.1.3). Catalysed by dihydrofolate reductase: folA.
Folate <=> Dihydrofolate. Dihydrofolate + NAD+ <=> Folate + NADH + H+ (R02235, EC 1.5.1.3). Catalysed by dihydrofolate reductase: folA.
Folate <=> Dihydrofolate. Dihydrofolate + NADP+ <=> Folate + NADPH + H+ (R02236, EC 1.5.1.3). Catalysed by dihydrofolate reductase: folA.

Other genes on the map
gcvP (E5E97_13820): aminomethyl-transferring glycine dehydrogenase [K00281; EC 1.4.4.2]
lpdA (E5E97_02045): dihydrolipoyl dehydrogenase [K00382; EC 1.8.1.4]
gcvH (E5E97_13815): glycine cleavage system protein GcvH [K02437]

Compounds on the reference map, across all species
ATP; S-Adenosyl-L-methionine; S-Adenosyl-L-homocysteine; Glycine; L-Serine; L-Methionine; L-Cysteine; Tetrahydrofolate; Choline; 5,10-Methylenetetrahydrofolate; L-Homocysteine; Adenosine; Sarcosine; 10-Formyltetrahydrofolate; dTMP; dUMP; Dihydrofolate; 5-Methyltetrahydrofolate; 5,10-Methenyltetrahydrofolate; Folate; Betaine aldehyde; 5-Formiminotetrahydrofolate; Betaine; N,N-Dimethylglycine; L-Cystathionine; Folinic acid

Modules complete in this genome
Tetrahydrofolate biosynthesis, GTP => THF (M00126)
C1-unit interconversion, prokaryotes (M00140)
Glycine cleavage system (M00621)

Related pathways
Glycine, serine and threonine metabolism; Cysteine and methionine metabolism; Folate biosynthesis
